Organism: Rattus norvegicus (translated from human by orthology)

Regulation collected from pathway and interaction resources:
1. Sp1 (Transcription factor Sp1) activates [this gene product] [SPIKE; PMID 16806531]
2. A0A0G2JSI8 regulates transcription of [this gene product] [HTRIdb; PMID 20610535]
3. Clock induces transcription of [this gene product] [SIGNOR; PMID 17699798]
4. Foxp3 regulates transcription of [this gene product] [HTRIdb; PMID 20554955]

Target: A0A0G2K355
Identifier: A0A0G2K355